UDP-alpha-D-glucuronate biosynthesis in Anoxybacillus tengchongensis

Class: Nucleotide-sugar biosynthesis. Proteins placed by automatic annotation (unreviewed entries).

Sub-pathway: UDP-alpha-D-glucuronate from UDP-alpha-D-glucose
Step 1 of 1: UDP-glucose 6-dehydrogenase (EC 1.1.1.22). Genes: HNQ82_000873 (A0A7W9YPY6), HNQ82_002092 (A0A7X0DBK8)
  UDP-alpha-D-glucose + 2 NAD(+) + H2O = UDP-alpha-D-glucuronate + 2 NADH + 3 H(+) [RHEA:23596]
